A KEGG organism pathway
Organism: Nocardiopsis alba (Prokaryotes > Bacteria > Actinomycetota > Nocardiopsis)
The steps and any description are KEGG's general ones. This genome's genes are matched to them by orthology.
Only part of this genome's gene assignments is listed here.

## Reactions
- 2-Oxo-3-hydroxy-4-phosphobutanoate <=> O-Phospho-4-hydroxy-L-threonine. O-Phospho-4-hydroxy-L-threonine + 2-Oxoglutarate <=> 2-Oxo-3-hydroxy-4-phosphobutanoate + L-Glutamate (R05085, EC 2.6.1.52). Catalysed by phosphoserine aminotransferase: B005_1328.
- D-Ribose 5-phosphate + D-Glyceraldehyde 3-phosphate + L-Glutamine => Pyridoxal phosphate. D-Ribose 5-phosphate + D-Glyceraldehyde 3-phosphate + L-Glutamine <=> Pyridoxal phosphate + L-Glutamate + 3 H2O + Orthophosphate (R10089, EC 4.3.3.6). Catalysed by pyridoxal 5'-phosphate synthase pdxS subunit: B005_3739; pyridoxal 5'-phosphate synthase pdxT subunit: pdxT (B005_3740).
- O-Phospho-4-hydroxy-L-threonine => 4-Hydroxy-L-threonine. O-Phospho-4-hydroxy-L-threonine + H2O <=> 4-Hydroxy-L-threonine + Orthophosphate (R05086, EC 4.2.3.1). Catalysed by threonine synthase: B005_1379, B005_3192.

The pathway described above: Vitamin B6 metabolism - Nocardiopsis alba
KEGG pathway nal00750
Class: Metabolism > Metabolism of cofactors and vitamins

## Modules complete in this genome
- Pyridoxal phosphate biosynthesis, R5P + glyceraldehyde-3P + glutamine => pyridoxal-P (M00916)
